# Protein modification > targeting peptide maturation > plastid

Organism: Brassica rapa
Source: MapMan bin assignment (PLAZA 5.0)

Protein modification > targeting peptide maturation > plastid > plastidial protease (EGY) (2):
- BraA05t20555Z
- BraA03t09604Z

Protein modification > targeting peptide maturation > plastid > plastidial inner envelope protease (AraSP) (2):
- BraA05t20264Z
- BraA10t42640Z

Protein modification > targeting peptide maturation > plastid > carboxy-terminal processing peptidase (CtpA) (3):
- BraA09t37833Z
- BraA09t40507Z
- BraA03t14160Z

Protein modification > targeting peptide maturation > plastid > plastidic signal peptidase (PLSP/TPP) (4):
BraA09t42012Z, BraA10t42807Z, BraA07t28561Z, BraA04t17846Z

Protein modification > targeting peptide maturation > plastid > stromal processing peptidase (SPP) (1):
BraA09t37577Z

Identifier: 18.11.3
Parent bin: Protein modification > targeting peptide maturation
Child terms with annotated genes: Protein modification > targeting peptide maturation > plastid > plastidial protease (EGY) (2); Protein modification > targeting peptide maturation > plastid > plastidial inner envelope protease (AraSP) (2); Protein modification > targeting peptide maturation > plastid > carboxy-terminal processing peptidase (CtpA) (3); Protein modification > targeting peptide maturation > plastid > plastidic signal peptidase (PLSP/TPP) (4); Protein modification > targeting peptide maturation > plastid > stromal processing peptidase (SPP) (1)
